# cilostazol pharmacodynamics pathway

Organism: Chinchilla lanigera
Source: Rat Genome Database Pathway Ontology annotations
Evidence codes: ISO sequence orthology

The pathway of cilostazol-interaction and of the biochemical or physiological responses to drug. The drug is a selective inhibitor of phosphodiesterase type 3. The increase in cyclic AMP (cAMP) and subsequent increase in active protein kinase A (PKA) leads to inhibition of platelet aggregation. Genetic variations can cause differences in the response of the organism to the drug.

Genes annotated directly (1):
- Pde4d (phosphodiesterase 4D): ISO from SMPDB

Identifier: PW:0002288
Parent terms: is a cilostazol drug pathway
